Protein lipoylation via exogenous pathway in Paenibacillus oralis

Class: Protein modification. Proteins placed by automatic annotation (unreviewed entries).

Sub-pathway: protein N(6)-(lipoyl)lysine from lipoate
Step 1 of 2: lipoate--protein ligase (EC 6.3.1.20). Genes: EHV15_16480 (A0A3P3U759)
  L-lysyl-[lipoyl-carrier protein] + (R)-lipoate + ATP = N(6)-[(R)-lipoyl]-L-lysyl-[lipoyl-carrier protein] + AMP + diphosphate + H(+) [RHEA:49288]
